Ptpn13
Organism: Mus musculus (translated from human by orthology)
Evidence: text mining, prediction, high-throughput screens or automatic expansion of pathway diagrams; not curated as such by hand
Identifier: G5E8B1

Text-mined or predicted regulation:
- Irf8 (Interferon regulatory factor 8) induces transcription of Ptpn13 [ExTRI; PMID 18195016, 22262849]
- Ewsr1 induces transcription of Ptpn13 [ExTRI; PMID 15782144]
- Fli1 (Friend leukemia integration 1 transcription factor) induces transcription of Ptpn13 [ExTRI; PMID 15782144]
- Spi1 (Transcription factor PU.1) induces transcription of Ptpn13 [ExTRI; PMID 11114304]
- Transcription factors without a cited paper, each regulates transcription of Ptpn13: Ctcf, Foxa1, Gata3, Stat1, Tfap2c [PAZAR, DoRothEA confidence D]; Ebf1, Esr1 [ENCODE-proximal]; Rfx5 [JASPAR, ReMap, DoRothEA confidence C]; Sox2 [ARACNe-GTEx, PAZAR, DoRothEA confidence D]; Terf1 [ReMap, DoRothEA confidence D]